MapMan bin: Amino acid metabolism > biosynthesis > aspartate family > aspartate-derived amino acids > lysine > diaminopimelate decarboxylase
Species: Olea europaea
Database: MapMan bin assignment (PLAZA 5.0)
Identifier: 4.1.2.2.3.5
Parent bin: Amino acid metabolism > biosynthesis > aspartate family > aspartate-derived amino acids > lysine

Genes assigned to this bin (2):
- Oeu020743.1
- Oeu029157.1
